augustus_masked-scaffold03368-abinit-gene-0.1 targets (part 2 of 3)
Castanea mollissima, PlantRegMap

Genes with the motif in their promoter, continued:
g37236, g37240, g37247, g3729, g37322, g37335, g37397, g37469, g3752, g37536, g37602, g37633, g37634, g37672, g37703, g37739, g3777, g37826, g37867, g37904, g37910, g37968, g38057, g38058, g38067,
g3817, g38175, g38213, g38252, g3828, g38320, g38327, g3835, g38351, g38402, g38403, g38450, g38484, g38494, g38495, g38516, g38587, g38608, g38633, g38663, g38675, g38680, g38688, g38709, g38720,
g38726, g38739, g38764, g38767, g38788, g38800, g38825, g38860, g38867, g38904, g38956, g38970, g38990, g39051, g39052, g39102, g39156, g3916, g39180, g39190, g39201, g39227, g39259, g39265, g39266,
g39268, g39271, g39292, g39434, g39466, g39475, g39530, g39542, g39561, g39562, g39593, g39595, g39596, g39643, g39799, g39833, g39834, g39894, g39927, g39932, g39933, g39966, g400, g40019, g40035,
g40036, g4005, g40066, g40108, g40136, g40142, g40147, g40218, g40232, g40241, g40268, g40269, g40285, g40338, g40417, g40432, g40438, g40456, g40470, g40477, g4052, g40551, g40559, g40567, g40607,
g40622, g40672, g40695, g40696, g40739, g40757, g40794, g40855, g4087, g40881, g40885, g40904, g40937, g41005, g41008, g41033, g41041, g41043, g41050, g41083, g41090, g41100, g41103, g41111, g41197,
g41207, g41242, g41255, g41272, g41276, g41299, g41321, g41373, g41397, g414, g4144, g41449, g41466, g41482, g41523, g41529, g41543, g41598, g41653, g41684, g41692, g41744, g4175, g41804, g41837,
g41905, g41908, g41916, g41924, g41945, g41946, g41950, g41956, g41971, g41994, g42043, g42044, g42066, g42080, g42081, g42094, g42096, g4218, g4219, g42203, g42207, g42226, g42243, g42292, g42296,
g42308, g42339, g4235, g42372, g42425, g42433, g42439, g42446, g4246, g425, g42508, g42542, g42558, g42566, g42611, g42643, g42647, g4266, g42665, g42675, g42676, g42678, g42679, g42744, g42756,
g42764, g42782, g42786, g42833, g42852, g42886, g42906, g42914, g42930, g42937, g42995, g42997, g43029, g4304, g43095, g43112, g43118, g43141, g43157, g43174, g43179, g43197, g43199, g43200, g43223,
g4323, g43256, g43264, g43274, g43285, g43295, g43314, g43357, g43387, g43395, g43455, g43458, g43462, g43468, g43486, g43507, g43508, g43518, g4352, g43530, g43557, g43624, g43659, g43681, g43689,
g43729, g43750, g43763, g43783, g43789, g43794, g43810, g43831, g43880, g4391, g43939, g43969, g43986, g43992, g44049, g44077, g44084, g44096, g44117, g44155, g44183, g44213, g443, g44343, g44377,
g44398, g44399, g44409, g44417, g44420, g44481, g44506, g44521, g44529, g44533, g44546, g44561, g44576, g44588, g44598, g446, g44636, g44672, g44688, g44689, g4469, g4472, g4473, g44784, g44806,
g44819, g44883, g44890, g44900, g44924, g44995, g4502, g45033, g45057, g45068, g45075, g45099, g45134, g4514, g45144, g45159, g45190, g4521, g45222, g45243, g45267, g4527, g45307, g45334, g45338,
g45361, g45375, g45395, g45400, g45411, g45448, g45472, g45496, g45550, g45584, g45588, g45625, g45717, g45721, g45749, g45760, g4580, g45805, g45827, g4583, g45841, g45842, g45865, g45875, g45900,
g45962, g45964, g45980, g46089, g46090, g46091, g46142, g46153, g4620, g46232, g46239, g46242, g46250, g46276, g46321, g46349, g46377, g46398, g4640, g46468, g46469, g46498, g46543, g46573, g46574,
g46584, g46622, g46648, g46653, g46658, g46691, g46733, g46740, g46744, g46748, g46758, g4676, g46781, g46863, g46916, g46926, g46950, g46982, g47048, g47096, g47174, g47210, g47238, g47247, g47254,
g47274, g47286, g47325, g47347, g47352, g47356, g47408, g47424, g47478, g47495, g47545, g47593, g47672, g47690, g47702, g47722, g47729, g47774, g47808, g47829, g47862, g47884, g47885, g47929, g47983,
g48026, g48038, g48061, g48067, g48093, g48095, g48148, g48190, g48198, g48203, g48212, g48214, g48225, g48257, g48268, g48283, g48285, g48301, g4833, g48380, g48442, g48489, g48492, g48511, g4858,
g48597, g48616, g48653, g48658, g48677, g48683, g48685, g48698, g48761, g48769, g48778, g48869, g48878, g4889, g48899, g48917, g48918, g48926, g48941, g48988, g49010, g49022, g49049, g49076, g49128,
g49133, g49172, g49178, g49232, g49298, g49299, g49312, g49323, g49347, g49372, g49389, g49403, g49434, g49513, g49520, g49547, g49561, g49607, g49618, g49623, g49635, g49722, g49745, g49753, g49761,
g49766, g49767, g4977, g49798, g49866, g4988, g49893, g49915, g49968, g49997, g50027, g5004, g50045, g5007, g50176, g50235, g50238, g50239, g50265, g50300, g50326, g50429, g50434, g50490, g5056,
g50563, g50589, g50599, g50614, g50669, g50721, g50729, g50751, g50771, g50780, g50827, g50879, g50970, g50990, g51054, g51085, g511, g51104, g51106, g51133, g51146, g51155, g51158, g51217, g51251,
g51278, g51282, g51324, g51327, g5139, g51434, g51442, g51462, g51472, g51473, g51556, g51577, g51626, g51694, g51698, g51718, g51720, g5174, g51754, g51820, g5189, g51902, g51950, g51955, g51998,
g51999, g52005, g52044, g52069, g52110, g52146, g52203, g52216, g52288, g52290, g52291, g52334, g52356, g52368, g5241, g52444, g52445, g52467, g52506, g52508, g52517, g52620, g52624, g52638, g52646,
g52784, g52819, g52833, g52876, g52916, g52940, g52955, g53012, g53046, g53059, g53091, g53093, g53135, g53138, g53141, g53147, g53155, g53166, g53176, g53178, g53201, g53202, g53209, g53223, g53249,
g53266, g53287, g53298, g5330, g53300, g53329, g53338, g53356, g53369, g53370, g53382, g53397, g53458, g53497, g53538, g53548, g53551, g53586, g53607, g53701, g53720, g53722, g53743, g53792, g53915,
g53943, g53950, g53961, g53970, g53985, g5405, g54086, g54118, g54138, g54147, g5418, g54204, g54208, g54217, g54251, g54272, g54276, g54318, g54367, g54375, g54386, g54403, g5442, g5445, g54460,
g54473, g54539, g5454, g54542, g54588, g54599, g54605, g5463, g54640, g54651, g54653, g54682, g54688, g54714, g54715, g54760, g54781, g54819, g54820, g54824, g54832, g54867, g54900, g54964, g54985,
g55023, g55036, g55057, g55181, g55223, g5526, g55262, g55285, g55299, g55309, g55330, g55363, g55366, g5537, g55411, g55489, g5553, g55531, g55539, g55559, g55561, g55565, g55582, g55588, g55661,
g55672, g55673, g55694, g55717, g55743, g55790, g55791, g55802, g55861, g55910, g55919, g55921, g55940, g55946, g55973, g56022, g56027, g56042, g56077, g56136, g56137, g56164, g56196, g56223, g56226,
g56266, g56303, g56323, g5634, g56349, g56358, g56390, g56426, g56438, g56443, g56464, g56658, g56742, g56749, g56764, g56768, g56775, g56798, g5682, g56826, g56834, g56853, g56857, g56864, g56870,
g56888, g56891, g56910, g56915, g56945, g56969, g56975, g57000, g57009, g57087, g57098, g57110, g57179, g57194, g57198, g57199, g57203, g57204, g57216, g57218, g57234, g57238, g57265, g57282, g57287,
g57292, g57299, g57310, g57322, g57373, g57393, g57499, g57505, g57519, g57667, g57690, g57708, g57710, g57718, g57720, g57727, g57735, g57744, g57794, g57801, g57813, g5786, g5788, g57888, g57902,
g57922, g57927, g57960, g57985, g58011, g58023, g58054, g58076, g58077, g58100, g58108, g58123, g58132, g58143, g58151, g58177, g58188, g58190, g58191, g58192, g58209, g58219, g58227, g58241, g58258,
g58280, g58366, g5837, g58388, g58431, g58451, g58473, g58487, g58505, g58512, g58542, g58583, g58593, g58594, g58653, g58654, g58675, g58696, g5878, g58792, g58869, g58934, g58972, g58974, g58978,
g58985, g59023, g59027, g59036, g5909, g59097, g59109, g59111, g59141, g59157, g59162, g5922, g59224, g59273, g59284, g59298, g5930, g5931, g59315, g59330, g59344, g59382, g59456, g59486, g59511,
g5952, g59605, g59635, g59657, g59667, g59693, g59703, g59718, g59724, g5974, g59752, g59779, g59781, g59782, g59818, g59824, g59825, g59827, g59879, g59907, g59920, g59927, g59958, g59963, g59975,
g5998, g59994, g59998, g59999, g60017, g60049, g60052, g60065, g60095, g60111, g60142, g60143, g60194, g6021, g6023, g60243, g60252, g60255, g60318, g60319, g60320, g60346, g60369, g60383, g60402,
g60417, g6042, g6043, g6044, g60456, g60460, g60497, g60509, g60551, g60575, g60577, g60609, g60617, g60635, g60660, g60684, g60688, g60696, g60697, g60721, g60740, g60743, g60801, g60827, g60830,
g60838, g60852, g60858, g60891, g60909, g60923, g60962, g60968, g6097, g60975, g61002, g61042, g61050, g61128, g61135, g61144, g61153, g61159, g61175, g61181, g61192, g61215, g61255, g61292, g61327,
g61336, g61441, g61546, g61565, g61614, g61644, g61646, g61672, g61725, g61744, g61781, g61782, g61799, g61835, g61847, g61900, g61905, g61919, g61934, g61946, g61961, g6197, g62013, g62018, g62033,
g62122, g62126, g62131, g6214, g62147, g62206, g62213, g62220, g62258, g62334, g62352, g62355, g62390, g62405, g62408, g62440, g62455, g62475, g62491, g62494, g62507, g62511, g62515, g62581, g62610,
g62638, g62697, g62701, g62729, g62777, g62800, g62838, g62842, g62843, g62860, g62872, g62876, g62896, g62899, g62975, g62985, g62989, g630, g63003, g6302, g63042, g63056, g63064, g63079, g63096,
g63110, g63144, g63163, g63181, g63200, g63211, g63212, g6323, g63246, g63258, g63274, g63320, g63421, g63442, g63535, g63573, g6360, g63609, g63610, g63632, g63645, g63655, g63663, g63679, g6369,
g63691, g63701, g63702, g63703, g63714, g63736, g63742, g63759, g63817, g63827, g63854, g63882, g63903, g63932, g63949, g63988, g63999, g64044, g64053, g6408, g64083, g64084, g64148, g64171, g6421,
g64213, g64253, g64258, g64273, g64281, g64284, g64288, g64316, g6432, g64331, g64395, g64409, g6447, g64479, g64499, g64526, g64569, g64570, g64594, g646, g64616, g64629, g64659, g64663, g64668,
g64679, g64682, g64694, g64701, g64735, g64752, g64770, g64783, g64813, g64839, g6489, g64899, g64900, g64920, g64970, g64973, g650, g65025, g65081, g65092, g65096, g65153, g6518, g65283, g65297,
g65304, g65314, g65432, g6547, g65490, g65530, g65535, g65582, g65585, g65623, g65637, g65693, g65705, g65751, g6580, g65800, g65804, g65806, g65809, g65823, g65841, g65844, g65881, g6589, g65925,
g65967, g6597, g65989, g66024, g66051, g66058, g66079, g66104, g66150, g66155, g6617, g66178, g66184, g66185, g66205, g66251, g6630, g66312, g66315, g66325, g66357, g66390, g66394, g66414, g66428,
g66435, g66459, g66555, g66560, g66566, g66568, g66574, g66578, g66581, g66591, g66604, g66616, g66617, g66679, g66697, g66746, g66812, g66818, g66828, g66842, g66882, g66925, g66944, g66952, g670,
g67011, g67014, g67017, g67061, g67071, g67074, g67089, g67098, g67140, g67161, g6718, g67183, g67193, g67203, g67220, g67226, g6724, g67240, g67322, g67325, g67337, g67364, g6741, g67431, g67433,
g67455, g67460, g67469, g67471, g67476, g6748, g67512, g67517, g67534, g67539, g67560, g67561, g67572, g6759, g67611, g67624, g67697, g677, g67706, g67708, g67710, g67712, g67715, g67726, g67769,
g67772, g67782, g67787, g67790, g67828, g67845, g67865, g679, g67903, g67907, g67913, g67914, g67946, g67958, g67992, g68013, g68030, g68040, g68051, g68064, g6810, g68117, g68121, g68144, g68152,
g68188, g68204, g68211, g68226, g68257, g68269, g68291, g68301, g68310, g68321, g68344, g68355, g68368, g68403, g68444, g68483, g68490, g68537, g68539, g68572, g68589, g6862, g68621, g68626, g68640,
g68646, g68647, g68667, g68678, g68682, g68686, g6871, g68717, g68736, g68741, g68759, g68780, g68813, g68820, g68846, g6889, g6890, g68905, g68927, g68938, g68944, g68949, g68961, g68976, g68986,
g69002, g69023, g69028, g69030, g69035, g69038, g69047, g69060, g69061, g69063, g69108, g69112, g69129, g69151, g69153, g69167, g69185, g69192, g69218, g69225, g69233, g69260, g69294, g69323, g69338,
g69354, g69389, g69420, g69430, g69464, g69468, g69489, g69497, g69504, g69521, g69523, g69547, g69569, g69583, g69632, g69636, g69640, g69645, g69650, g69701, g69702, g69754, g69771, g69775, g69803,
g69814, g69817, g69818, g69828, g6984, g69845, g69871, g69883, g69913, g69924, g69925, g69934, g69974, g69981, g69982, g70027, g70028, g70058, g70067, g7009, g70097, g70108, g70134, g70163, g70181,
g70194, g70248, g70258, g70259, g70268, g7031, g7035, g7037, g70383, g70384, g70385, g70393, g7042, g70438, g70441, g70445, g70452, g70466, g7049, g70496, g70502, g70585, g706, g70610, g70620,
g70652, g70657, g70721, g70817, g70818, g70840, g70842, g70869, g70901, g70955, g70983, g70993, g71043, g71109, g71110, g71145, g7119, g71203, g71222, g71339, g71387, g71389, g71428, g7151, g71518,
g71526, g71576, g71642, g71700, g71795, g71816, g71886, g7191, g7193, g71945, g7195, g72119, g72152, g72180, g72248, g72263, g72269, g72319, g72360, g72377, g72405, g72408, g72413, g72442, g72465,
g72492, g72493, g72525, g72558, g72579, g72593, g72612, g72667, g72673, g72707, g72711, g72869, g72968, g72983, g72986, g73000, g73039, g73043, g73062, g73128, g73187, g7320, g73208, g7321, g73248,
g73255, g73274, g73361, g73386, g73398, g7340, g73410, g73411, g73417, g73486, g73547, g73555, g73557, g73592, g73672, g73695, g7375, g7379, g73894, g73895, g73901, g73911, g73917, g73929, g73991,
g74114, g7412, g74164, g74180, g74198, g74208, g74257, g74413, g74423, g74439, g7447, g7449, g74500, g74768, g7478, g74800, g74810, g74902, g74919, g74954, g7499, g75028, g75044, g7505, g75059,
g75101, g75144, g75154, g75247, g75251, g75338, g75449, g75489, g75547, g75559, g75570, g75632, g75663, g7571, g75723, g75798, g7580, g75838, g7586, g75886, g75889, g75937, g75953, g75986, g76045,
g76059, g76060, g76069, g76071, g76083, g76163, g76171, g76183, g76184, g7625, g76260, g76270, g76324, g76333, g76398, g76399, g76405, g76429, g7644, g76475, g76478, g7654, g76568, g76623, g76710,
g7672, g76733, g76746, g76824, g76848, g76929, g76940, g76991, g77171, g77185, g77212, g77297, g77406, g77417, g77450, g77565, g77571, g77681, g77738, g77793, g77807, g77840, g77875, g77921, g77944,
g78220, g78290, g78305, g7831, g7837, g78378, g78420, g78421, g78462, g7848, g78509, g78566, g78582, g78583, g78618, g7862, g78755, g78792, g7882, g78890, g78920, g79137, g79158, g79178, g79179,
g7929, g79318, g79466, g79469, g79472, g79483, g79499, g79509, g79734, g79742, g7982, g7983, g79902, g79915, g7993, g79937, g80034, g8005, g80053, g8014, g80175, g80242, g8075, g8094, g8104,
g8112, g814, g8177, g8188, g8214, g8228, g8244, g825, g8256, g8264, g8266, g8277, g8292, g8320, g84, g8429, g8493, g8538, g8541, g8553, g8622, g8673, g8675, g8695, g8744,
g8853, g8885, g8888, g8944, g8982, g8994, g9002, g9033, g9066, g908, g9107, g9108, g9120, g9127, g9165, g9203, g9218, g9225, g9418, g9423, g943, g9441, g9453, g9459, g9476,
g9493, g9516, g9559, g9571, g9577, g9587, g9595, g961, g962, g9655, g9690, g9725, g9748, g9778, g9780, g9887, g9911, g9941, g9972, g999, g9994, maker-scaffold00002-snap-gene-3.26, maker-scaffold00003-augustus-gene-0.40, maker-scaffold00005-augustus-gene-1.40, maker-scaffold00016-snap-gene-1.31,
maker-scaffold00022-augustus-gene-1.33, maker-scaffold00033-snap-gene-2.11, maker-scaffold00040-snap-gene-0.46, maker-scaffold00042-snap-gene-1.42, maker-scaffold00043-augustus-gene-1.40, maker-scaffold00045-snap-gene-1.66, maker-scaffold00045-snap-gene-1.67, maker-scaffold00047-snap-gene-0.23, maker-scaffold00049-snap-gene-0.38, maker-scaffold00083-augustus-gene-1.38, maker-scaffold00085-snap-gene-0.43, maker-scaffold00090-snap-gene-1.51, maker-scaffold00091-snap-gene-0.43, maker-scaffold00091-snap-gene-1.43, maker-scaffold00093-snap-gene-0.50, maker-scaffold00107-augustus-gene-0.53, maker-scaffold00111-snap-gene-0.32, maker-scaffold00128-augustus-gene-1.30, maker-scaffold00130-augustus-gene-0.27, maker-scaffold00133-snap-gene-0.44, maker-scaffold00134-augustus-gene-1.24, maker-scaffold00134-snap-gene-1.30, maker-scaffold00157-augustus-gene-0.49, maker-scaffold00159-snap-gene-1.23, maker-scaffold00164-snap-gene-1.58,
maker-scaffold00176-snap-gene-1.25, maker-scaffold00177-augustus-gene-0.30, maker-scaffold00186-snap-gene-0.41, maker-scaffold00188-augustus-gene-1.32, maker-scaffold00203-augustus-gene-1.18, maker-scaffold00204-snap-gene-0.35, maker-scaffold00213-augustus-gene-0.32, maker-scaffold00229-augustus-gene-0.44, maker-scaffold00236-snap-gene-0.29, maker-scaffold00239-augustus-gene-1.23, maker-scaffold00240-augustus-gene-0.31, maker-scaffold00255-augustus-gene-1.13, maker-scaffold00263-augustus-gene-0.31, maker-scaffold00266-augustus-gene-0.36, maker-scaffold00266-augustus-gene-1.20, maker-scaffold00268-augustus-gene-0.38, maker-scaffold00302-augustus-gene-0.40, maker-scaffold00305-snap-gene-0.42, maker-scaffold00323-augustus-gene-0.48, maker-scaffold00328-augustus-gene-0.40, maker-scaffold00331-snap-gene-1.16, maker-scaffold00332-snap-gene-0.49, maker-scaffold00350-snap-gene-0.33, maker-scaffold00358-augustus-gene-1.16, maker-scaffold00364-snap-gene-0.53,
maker-scaffold00365-snap-gene-1.16, maker-scaffold00371-snap-gene-0.30, maker-scaffold00378-augustus-gene-1.21, maker-scaffold00393-snap-gene-0.32, maker-scaffold00394-augustus-gene-0.35, maker-scaffold00410-snap-gene-0.59, maker-scaffold00431-snap-gene-0.27, maker-scaffold00432-snap-gene-0.40, maker-scaffold00441-augustus-gene-1.20, maker-scaffold00445-augustus-gene-0.57, maker-scaffold00456-augustus-gene-0.34, maker-scaffold00457-augustus-gene-0.19, maker-scaffold00458-snap-gene-0.44, maker-scaffold00463-augustus-gene-0.26, maker-scaffold00483-augustus-gene-0.31, maker-scaffold00505-augustus-gene-0.42, maker-scaffold00508-augustus-gene-1.16, maker-scaffold00526-augustus-gene-1.4, maker-scaffold00536-snap-gene-0.48, maker-scaffold00566-snap-gene-0.51, maker-scaffold00567-augustus-gene-0.49, maker-scaffold00573-augustus-gene-0.31, maker-scaffold00573-augustus-gene-1.9, maker-scaffold00598-snap-gene-0.53, maker-scaffold00601-augustus-gene-0.24,
maker-scaffold00602-augustus-gene-0.55, maker-scaffold00626-augustus-gene-0.44, maker-scaffold00640-augustus-gene-0.48, maker-scaffold00642-augustus-gene-0.52, maker-scaffold00643-augustus-gene-1.15, maker-scaffold00644-snap-gene-0.53, maker-scaffold00652-augustus-gene-0.34, maker-scaffold00676-augustus-gene-0.35, maker-scaffold00678-augustus-gene-0.21, maker-scaffold00679-augustus-gene-0.44, maker-scaffold00687-augustus-gene-0.35, maker-scaffold00705-augustus-gene-0.43, maker-scaffold00723-augustus-gene-0.42, maker-scaffold00731-snap-gene-0.27, maker-scaffold00738-augustus-gene-0.29, maker-scaffold00744-augustus-gene-0.57, maker-scaffold00759-snap-gene-0.64, maker-scaffold00760-snap-gene-0.43, maker-scaffold00760-snap-gene-0.44, maker-scaffold00766-snap-gene-0.39, maker-scaffold00770-augustus-gene-0.40, maker-scaffold00773-snap-gene-0.35, maker-scaffold00774-augustus-gene-0.47, maker-scaffold00787-snap-gene-0.27, maker-scaffold00803-snap-gene-0.44,
maker-scaffold00807-augustus-gene-0.24, maker-scaffold00816-augustus-gene-0.43, maker-scaffold00822-snap-gene-0.55, maker-scaffold00823-augustus-gene-0.46, maker-scaffold00824-augustus-gene-0.20, maker-scaffold00828-snap-gene-0.33, maker-scaffold00828-snap-gene-0.36, maker-scaffold00850-snap-gene-0.50, maker-scaffold00851-augustus-gene-0.46, maker-scaffold00851-snap-gene-0.51, maker-scaffold00851-snap-gene-0.54, maker-scaffold00852-augustus-gene-0.17, maker-scaffold00856-augustus-gene-0.33, maker-scaffold00862-augustus-gene-0.43, maker-scaffold00873-snap-gene-0.38, maker-scaffold00880-augustus-gene-0.41, maker-scaffold00885-augustus-gene-0.34, maker-scaffold00887-augustus-gene-0.40, maker-scaffold00912-snap-gene-0.53, maker-scaffold00915-augustus-gene-0.27, maker-scaffold00927-augustus-gene-0.51, maker-scaffold00940-snap-gene-0.44, maker-scaffold00950-augustus-gene-0.28, maker-scaffold00950-augustus-gene-0.30, maker-scaffold00963-snap-gene-0.46,
maker-scaffold00972-augustus-gene-0.33, maker-scaffold00978-snap-gene-0.46, maker-scaffold00978-snap-gene-0.47, maker-scaffold00979-augustus-gene-0.29, maker-scaffold00980-augustus-gene-0.35, maker-scaffold01014-augustus-gene-0.38, maker-scaffold01016-augustus-gene-0.34, maker-scaffold01019-augustus-gene-0.30, maker-scaffold01024-augustus-gene-0.33, maker-scaffold01035-augustus-gene-0.32, maker-scaffold01054-augustus-gene-0.40, maker-scaffold01063-snap-gene-0.44, maker-scaffold01063-snap-gene-0.45, maker-scaffold01085-snap-gene-0.50, maker-scaffold01099-augustus-gene-0.42, maker-scaffold01100-snap-gene-0.37, maker-scaffold01106-augustus-gene-0.44, maker-scaffold01110-augustus-gene-0.32, maker-scaffold01123-snap-gene-0.39, maker-scaffold01125-snap-gene-0.53, maker-scaffold01141-augustus-gene-0.27, maker-scaffold01141-augustus-gene-0.29, maker-scaffold01143-augustus-gene-0.37, maker-scaffold01148-snap-gene-0.47, maker-scaffold01151-snap-gene-0.30,
maker-scaffold01155-snap-gene-0.34, maker-scaffold01178-augustus-gene-0.35, maker-scaffold01178-snap-gene-0.39, maker-scaffold01192-snap-gene-0.22, maker-scaffold01194-augustus-gene-0.43, maker-scaffold01207-augustus-gene-0.36, maker-scaffold01210-snap-gene-0.42, maker-scaffold01211-snap-gene-0.38, maker-scaffold01215-augustus-gene-0.34, maker-scaffold01216-augustus-gene-0.30, maker-scaffold01222-snap-gene-0.45, maker-scaffold01222-snap-gene-0.46, maker-scaffold01228-snap-gene-0.70, maker-scaffold01240-snap-gene-0.25, maker-scaffold01241-augustus-gene-0.35, maker-scaffold01255-snap-gene-0.33, maker-scaffold01257-snap-gene-0.31, maker-scaffold01259-snap-gene-0.37, maker-scaffold01265-snap-gene-0.40, maker-scaffold01268-snap-gene-0.36, maker-scaffold01273-snap-gene-0.34, maker-scaffold01276-augustus-gene-0.31, maker-scaffold01293-augustus-gene-0.31, maker-scaffold01309-augustus-gene-0.32, maker-scaffold01317-snap-gene-0.35,
maker-scaffold01331-augustus-gene-0.27, maker-scaffold01335-augustus-gene-0.51, maker-scaffold01338-snap-gene-0.45, maker-scaffold01341-snap-gene-0.46, maker-scaffold01349-augustus-gene-0.36, maker-scaffold01361-snap-gene-0.32, maker-scaffold01368-snap-gene-0.32, maker-scaffold01372-augustus-gene-0.32, maker-scaffold01372-augustus-gene-0.33, maker-scaffold01375-snap-gene-0.39, maker-scaffold01378-augustus-gene-0.24, maker-scaffold01388-augustus-gene-0.37, maker-scaffold01398-snap-gene-0.37, maker-scaffold01408-augustus-gene-0.29, maker-scaffold01411-augustus-gene-0.48, maker-scaffold01420-snap-gene-0.35, maker-scaffold01424-augustus-gene-0.33, maker-scaffold01425-augustus-gene-0.43, maker-scaffold01438-augustus-gene-0.24, maker-scaffold01442-augustus-gene-0.23, maker-scaffold01461-snap-gene-0.28, maker-scaffold01463-augustus-gene-0.32, maker-scaffold01463-snap-gene-0.37, maker-scaffold01487-augustus-gene-0.23, maker-scaffold01497-augustus-gene-0.32,
maker-scaffold01536-augustus-gene-0.26, maker-scaffold01578-snap-gene-0.27, maker-scaffold01590-snap-gene-0.46, maker-scaffold01597-augustus-gene-0.48, maker-scaffold01600-augustus-gene-0.29, maker-scaffold01609-augustus-gene-0.37, maker-scaffold01624-snap-gene-0.34, maker-scaffold01645-augustus-gene-0.32, maker-scaffold01650-augustus-gene-0.26, maker-scaffold01652-snap-gene-0.30, maker-scaffold01665-snap-gene-0.18, maker-scaffold01706-snap-gene-0.40, maker-scaffold01714-snap-gene-0.37, maker-scaffold01746-augustus-gene-0.17, maker-scaffold01746-snap-gene-0.21, maker-scaffold01750-augustus-gene-0.33, maker-scaffold01751-snap-gene-0.22, maker-scaffold01756-augustus-gene-0.23, maker-scaffold01761-augustus-gene-0.25, maker-scaffold01809-augustus-gene-0.16, maker-scaffold01810-augustus-gene-0.25, maker-scaffold01846-snap-gene-0.48, maker-scaffold01846-snap-gene-0.50, maker-scaffold01849-augustus-gene-0.30, maker-scaffold01874-snap-gene-0.31,
maker-scaffold01881-snap-gene-0.31, maker-scaffold01890-augustus-gene-0.37, maker-scaffold01893-augustus-gene-0.33, maker-scaffold01896-augustus-gene-0.20, maker-scaffold01898-snap-gene-0.34, maker-scaffold01900-snap-gene-0.43, maker-scaffold01917-augustus-gene-0.26, maker-scaffold01918-snap-gene-0.30, maker-scaffold01921-augustus-gene-0.26, maker-scaffold01925-snap-gene-0.31, maker-scaffold01931-augustus-gene-0.28, maker-scaffold01937-augustus-gene-0.28, maker-scaffold01946-snap-gene-0.43, maker-scaffold01953-snap-gene-0.34, maker-scaffold01963-snap-gene-0.30, maker-scaffold01991-augustus-gene-0.15, maker-scaffold02025-augustus-gene-0.36, maker-scaffold02037-augustus-gene-0.16, maker-scaffold02038-augustus-gene-0.22, maker-scaffold02052-snap-gene-0.25, maker-scaffold02059-snap-gene-0.44, maker-scaffold02065-snap-gene-0.32, maker-scaffold02076-augustus-gene-0.24, maker-scaffold02083-augustus-gene-0.29, maker-scaffold02084-augustus-gene-0.25,
maker-scaffold02087-snap-gene-0.15, maker-scaffold02093-augustus-gene-0.35, maker-scaffold02099-augustus-gene-0.29, maker-scaffold02112-snap-gene-0.22, maker-scaffold02117-snap-gene-0.39, maker-scaffold02123-augustus-gene-0.28, maker-scaffold02123-snap-gene-0.29, maker-scaffold02135-augustus-gene-0.31, maker-scaffold02139-augustus-gene-0.24, maker-scaffold02143-snap-gene-0.30, maker-scaffold02154-augustus-gene-0.21, maker-scaffold02203-augustus-gene-0.24, maker-scaffold02221-augustus-gene-0.24, maker-scaffold02222-augustus-gene-0.13, maker-scaffold02266-snap-gene-0.28, maker-scaffold02269-augustus-gene-0.30, maker-scaffold02294-augustus-gene-0.23, maker-scaffold02351-snap-gene-0.23, maker-scaffold02355-augustus-gene-0.13, maker-scaffold02356-augustus-gene-0.21, maker-scaffold02364-augustus-gene-0.25, maker-scaffold02365-snap-gene-0.18, maker-scaffold02400-augustus-gene-0.9, maker-scaffold02402-snap-gene-0.20, maker-scaffold02406-snap-gene-0.26
